Organism: Mannheimia pernigra. Proteins placed by automatic annotation (unreviewed entries).

Member: mannonate dehydratase (EC 4.2.1.8). Genes: uxuA (HV559_02350, A0A7D5DVV3)
  D-mannonate = 2-dehydro-3-deoxy-D-gluconate + H2O [RHEA:20097]
Member: glucuronate isomerase (EC 5.3.1.12). Genes: uxaC (HV559_02315, A0A7D5DV93)
  aldehydo-D-galacturonate = keto-D-tagaturonate [RHEA:27702]
  D-glucuronate = D-fructuronate [RHEA:13049]

Pathway: pentose and glucuronate interconversion (carbohydrate metabolism) in Mannheimia pernigra.
